Fatty acid synthesis in Lysinibacillus sphaericus OT4b25 (part 1 of 2)
Subsystem of AGORA2 Lysinibacillus sphaericus OT4b25, a genome-scale metabolic model of Lysinibacillus sphaericus OT4b25, version 2.01. It holds 119 reactions and 29 genes.
Reactions are grouped by the subsystem they have in other AGORA2 strains.

1. 2-methylpropionyl-ACPmalonyl-[acyl-carrier-protein] C-acyltransferase (decarboxylating) (3OAS2M3), EC 2.3.1.41
   2-methylpropionyl-ACP,isobutyryl-ACP + H+ + Malonyl-[acyl-carrier protein] -> 4-methyl-3-oxo-pentanoyl-ACP + acyl carrier protein + CO2  (cytoplasm)
   Genes: (Lysinibacillus_sphaericus_OT4b25__.RAST.CDS.4638 or Lysinibacillus_sphaericus_OT4b25__.RAST.CDS.3068) and Lysinibacillus_sphaericus_OT4b25__.RAST.CDS.4639

2. 4-methyl-3-oxo-pentanoyl-ACPNADP+ oxidoreductase (3OAR4M5), EC 1.1.1.100
   4-methyl-3-oxo-pentanoyl-ACP + H+ + NADPH <-> 4-methyl-3-hydroxy-pentanoyl-ACP + NADP+  (cytoplasm)
   Genes: Lysinibacillus_sphaericus_OT4b25__.RAST.CDS.1306 or Lysinibacillus_sphaericus_OT4b25__.RAST.CDS.4340 or Lysinibacillus_sphaericus_OT4b25__.RAST.CDS.2928 or Lysinibacillus_sphaericus_OT4b25__.RAST.CDS.4487 or Lysinibacillus_sphaericus_OT4b25__.RAST.CDS.3987 or Lysinibacillus_sphaericus_OT4b25__.RAST.CDS.3705 or Lysinibacillus_sphaericus_OT4b25__.RAST.CDS.808 or Lysinibacillus_sphaericus_OT4b25__.RAST.CDS.2577 or Lysinibacillus_sphaericus_OT4b25__.RAST.CDS.1214

3. 3-methylbutanoyl-ACPmalonyl-[acyl-carrier-protein] C-acyltransferase (decarboxylating) (3OAS3M4), EC 2.3.1.41
   3-methylbutanoyl-ACP,isovaleryl-ACP + H+ + Malonyl-[acyl-carrier protein] -> 5-methyl-3-oxo-hexanoyl-ACP + acyl carrier protein + CO2  (cytoplasm)
   Genes: (Lysinibacillus_sphaericus_OT4b25__.RAST.CDS.4638 or Lysinibacillus_sphaericus_OT4b25__.RAST.CDS.3068) and Lysinibacillus_sphaericus_OT4b25__.RAST.CDS.4639

4. 5-methyl-3-oxo-hexanoyl-ACPNADP+ oxidoreductase (3OAR5M6), EC 1.1.1.100
   5-methyl-3-oxo-hexanoyl-ACP + H+ + NADPH <-> 5-methyl-3-hydroxy-hexanoyl-ACP + NADP+  (cytoplasm)
   Genes: Lysinibacillus_sphaericus_OT4b25__.RAST.CDS.2577 or Lysinibacillus_sphaericus_OT4b25__.RAST.CDS.1214 or Lysinibacillus_sphaericus_OT4b25__.RAST.CDS.808 or Lysinibacillus_sphaericus_OT4b25__.RAST.CDS.3705 or Lysinibacillus_sphaericus_OT4b25__.RAST.CDS.2928 or Lysinibacillus_sphaericus_OT4b25__.RAST.CDS.4340 or Lysinibacillus_sphaericus_OT4b25__.RAST.CDS.1306 or Lysinibacillus_sphaericus_OT4b25__.RAST.CDS.3987 or Lysinibacillus_sphaericus_OT4b25__.RAST.CDS.4487

5. 5-methyl-3-hydroxy-hexanoyl-ACP hydro-lyase (3HAD5M6), EC 4.2.1.59
   5-methyl-3-hydroxy-hexanoyl-ACP -> 5-methyl-trans-hex-2-enoyl-ACP + H2O  (cytoplasm)

6. 5-methyl-trans-hex-2-enoyl-ACPNAD+ oxidoreductase (A-specific) (EAR5M6x), EC 1.3.1.9
   5-methyl-trans-hex-2-enoyl-ACP + H+ + NADH -> 5-methyl-hexanoyl-ACP + NAD+  (cytoplasm)
   Genes: Lysinibacillus_sphaericus_OT4b25__.RAST.CDS.3952

7. 5-methyl-hexanoyl-ACPmalonyl-[acyl-carrier-protein] C-acyltransferase (decarboxylating) (3OAS5M6), EC 2.3.1.41
   5-methyl-hexanoyl-ACP + H+ + Malonyl-[acyl-carrier protein] -> 7-methyl-3-oxo-octanoyl-ACP + acyl carrier protein + CO2  (cytoplasm)
   Genes: Lysinibacillus_sphaericus_OT4b25__.RAST.CDS.4639 and (Lysinibacillus_sphaericus_OT4b25__.RAST.CDS.3068 or Lysinibacillus_sphaericus_OT4b25__.RAST.CDS.4638)

8. 7-methyl-3-oxo-octanoyl-ACPNADP+ oxidoreductase (3OAR7M8), EC 1.1.1.100
   7-methyl-3-oxo-octanoyl-ACP + H+ + NADPH <-> 7-methyl-3-hydroxy-octanoyl-ACP + NADP+  (cytoplasm)
   Genes: Lysinibacillus_sphaericus_OT4b25__.RAST.CDS.3705 or Lysinibacillus_sphaericus_OT4b25__.RAST.CDS.808 or Lysinibacillus_sphaericus_OT4b25__.RAST.CDS.4487 or Lysinibacillus_sphaericus_OT4b25__.RAST.CDS.3987 or Lysinibacillus_sphaericus_OT4b25__.RAST.CDS.1306 or Lysinibacillus_sphaericus_OT4b25__.RAST.CDS.4340 or Lysinibacillus_sphaericus_OT4b25__.RAST.CDS.2928 or Lysinibacillus_sphaericus_OT4b25__.RAST.CDS.1214 or Lysinibacillus_sphaericus_OT4b25__.RAST.CDS.2577

9. 7-methyl-3-hydroxy-octanoyl-ACP hydro-lyase (3HAD7M8), EC 4.2.1.59
   7-methyl-3-hydroxy-octanoyl-ACP -> 7-methyl-trans-oct-2-enoyl-ACP + H2O  (cytoplasm)

10. 7-methyl-trans-oct-2-enoyl-ACPNAD+ oxidoreductase (A-specific) (EAR7M8x), EC 1.3.1.9
   7-methyl-trans-oct-2-enoyl-ACP + H+ + NADH -> 7-methyl-octanoyl-ACP + NAD+  (cytoplasm)
   Genes: Lysinibacillus_sphaericus_OT4b25__.RAST.CDS.3952

11. 7-methyl-octanoyl-ACPmalonyl-[acyl-carrier-protein] C-acyltransferase (decarboxylating) (3OAS7M8), EC 2.3.1.41
   7-methyl-octanoyl-ACP + H+ + Malonyl-[acyl-carrier protein] -> 9-methyl-3-oxo-decanoyl-ACP + acyl carrier protein + CO2  (cytoplasm)
   Genes: Lysinibacillus_sphaericus_OT4b25__.RAST.CDS.4639 and (Lysinibacillus_sphaericus_OT4b25__.RAST.CDS.3068 or Lysinibacillus_sphaericus_OT4b25__.RAST.CDS.4638)

12. 9-methyl-3-oxo-decanoyl-ACPNADP+ oxidoreductase (3OAR9M10), EC 1.1.1.100
   9-methyl-3-oxo-decanoyl-ACP + H+ + NADPH <-> 9-methyl-3-hydroxy-decanoyl-ACP + NADP+  (cytoplasm)
   Genes: Lysinibacillus_sphaericus_OT4b25__.RAST.CDS.2577 or Lysinibacillus_sphaericus_OT4b25__.RAST.CDS.1214 or Lysinibacillus_sphaericus_OT4b25__.RAST.CDS.808 or Lysinibacillus_sphaericus_OT4b25__.RAST.CDS.3705 or Lysinibacillus_sphaericus_OT4b25__.RAST.CDS.1306 or Lysinibacillus_sphaericus_OT4b25__.RAST.CDS.2928 or Lysinibacillus_sphaericus_OT4b25__.RAST.CDS.4340 or Lysinibacillus_sphaericus_OT4b25__.RAST.CDS.4487 or Lysinibacillus_sphaericus_OT4b25__.RAST.CDS.3987

13. 9-methyl-3-hydroxy-decanoyl-ACP hydro-lyase (3HAD9M10), EC 4.2.1.59
   9-methyl-3-hydroxy-decanoyl-ACP -> 9-methyl-trans-dec-2-enoyl-ACP + H2O  (cytoplasm)

14. 9-methyl-trans-dec-2-enoyl-ACPNAD+ oxidoreductase (A-specific) (EAR9M10x), EC 1.3.1.9
   9-methyl-trans-dec-2-enoyl-ACP + H+ + NADH -> 9-methyl-decanoyl-ACP + NAD+  (cytoplasm)
   Genes: Lysinibacillus_sphaericus_OT4b25__.RAST.CDS.3952

15. 9-methyl-decanoyl-ACPmalonyl-[acyl-carrier-protein] C-acyltransferase (decarboxylating) (3OAS9M10), EC 2.3.1.41
   9-methyl-decanoyl-ACP + H+ + Malonyl-[acyl-carrier protein] -> 11-methyl-3-oxo-dodecanoyl-ACP + acyl carrier protein + CO2  (cytoplasm)
   Genes: (Lysinibacillus_sphaericus_OT4b25__.RAST.CDS.4638 or Lysinibacillus_sphaericus_OT4b25__.RAST.CDS.3068) and Lysinibacillus_sphaericus_OT4b25__.RAST.CDS.4639

16. 11-methyl-3-oxo-dodecanoyl-ACPNADP+ oxidoreductase (3OAR11M12), EC 1.1.1.100
   11-methyl-3-oxo-dodecanoyl-ACP + H+ + NADPH <-> 11-methyl-3-hydroxy-dodecanoyl-ACP + NADP+  (cytoplasm)
   Genes: Lysinibacillus_sphaericus_OT4b25__.RAST.CDS.2577 or Lysinibacillus_sphaericus_OT4b25__.RAST.CDS.1214 or Lysinibacillus_sphaericus_OT4b25__.RAST.CDS.4340 or Lysinibacillus_sphaericus_OT4b25__.RAST.CDS.2928 or Lysinibacillus_sphaericus_OT4b25__.RAST.CDS.1306 or Lysinibacillus_sphaericus_OT4b25__.RAST.CDS.3987 or Lysinibacillus_sphaericus_OT4b25__.RAST.CDS.4487 or Lysinibacillus_sphaericus_OT4b25__.RAST.CDS.3705 or Lysinibacillus_sphaericus_OT4b25__.RAST.CDS.808

17. 11-methyl-3-hydroxy-dodecanoyl-ACP hydro-lyase (3HAD11M12), EC 4.2.1.59
   11-methyl-3-hydroxy-dodecanoyl-ACP -> 11-methyl-trans-dodec-2-enoyl-ACP + H2O  (cytoplasm)

18. 11-methyl-trans-dodec-2-enoyl-ACPNAD+ oxidoreductase (A-specific) (EAR11M12x), EC 1.3.1.9
   11-methyl-trans-dodec-2-enoyl-ACP + H+ + NADH -> 11-methyl-dodecanoyl-ACP + NAD+  (cytoplasm)
   Genes: Lysinibacillus_sphaericus_OT4b25__.RAST.CDS.3952

19. 11-methyl-dodecanoyl-ACPmalonyl-[acyl-carrier-protein] C-acyltransferase (decarboxylating) (3OAS11M12), EC 2.3.1.41
   11-methyl-dodecanoyl-ACP + H+ + Malonyl-[acyl-carrier protein] -> 13-methyl-3-oxo-tetra-decanoyl-ACP + acyl carrier protein + CO2  (cytoplasm)
   Genes: (Lysinibacillus_sphaericus_OT4b25__.RAST.CDS.4638 or Lysinibacillus_sphaericus_OT4b25__.RAST.CDS.3068) and Lysinibacillus_sphaericus_OT4b25__.RAST.CDS.4639

20. 13-methyl-3-oxo-tetra-decanoyl-ACPNADP+ oxidoreductase (3OAR13M14), EC 1.1.1.100
   13-methyl-3-oxo-tetra-decanoyl-ACP + H+ + NADPH <-> 13-methyl-3-hydroxy-tetra-decanoyl-ACP + NADP+  (cytoplasm)
   Genes: Lysinibacillus_sphaericus_OT4b25__.RAST.CDS.1214 or Lysinibacillus_sphaericus_OT4b25__.RAST.CDS.2577 or Lysinibacillus_sphaericus_OT4b25__.RAST.CDS.3987 or Lysinibacillus_sphaericus_OT4b25__.RAST.CDS.4487 or Lysinibacillus_sphaericus_OT4b25__.RAST.CDS.4340 or Lysinibacillus_sphaericus_OT4b25__.RAST.CDS.2928 or Lysinibacillus_sphaericus_OT4b25__.RAST.CDS.1306 or Lysinibacillus_sphaericus_OT4b25__.RAST.CDS.808 or Lysinibacillus_sphaericus_OT4b25__.RAST.CDS.3705

21. 13-methyl-3-hydroxy-tetra-decanoyl-ACP hydro-lyase (3HAD13M14), EC 4.2.1.59
   13-methyl-3-hydroxy-tetra-decanoyl-ACP -> 13-methyl-trans-tetra-dec-2-enoyl-ACP + H2O  (cytoplasm)

22. 13-methyl-trans-tetra-dec-2-enoyl-ACPNAD+ oxidoreductase (A-specific) (EAR13M14x), EC 1.3.1.9
   13-methyl-trans-tetra-dec-2-enoyl-ACP + H+ + NADH -> 13-methyl-tetra-decanoyl-ACP + NAD+  (cytoplasm)
   Genes: Lysinibacillus_sphaericus_OT4b25__.RAST.CDS.3952

23. 13-methyl-tetra-decanoyl-ACPmalonyl-[acyl-carrier-protein] C-acyltransferase (decarboxylating) (3OAS13M14), EC 2.3.1.41
   13-methyl-tetra-decanoyl-ACP + H+ + Malonyl-[acyl-carrier protein] -> 15-methyl-3-oxo-hexa-decanoyl-ACP + acyl carrier protein + CO2  (cytoplasm)
   Genes: (Lysinibacillus_sphaericus_OT4b25__.RAST.CDS.4638 or Lysinibacillus_sphaericus_OT4b25__.RAST.CDS.3068) and Lysinibacillus_sphaericus_OT4b25__.RAST.CDS.4639

24. 15-methyl-3-oxo-hexa-decanoyl-ACPNADP+ oxidoreductase (3OAR15M16), EC 1.1.1.100
   15-methyl-3-oxo-hexa-decanoyl-ACP + H+ + NADPH <-> 15-methyl-3-hydroxy-hexa-decanoyl-ACP + NADP+  (cytoplasm)
   Genes: Lysinibacillus_sphaericus_OT4b25__.RAST.CDS.4487 or Lysinibacillus_sphaericus_OT4b25__.RAST.CDS.3987 or Lysinibacillus_sphaericus_OT4b25__.RAST.CDS.1306 or Lysinibacillus_sphaericus_OT4b25__.RAST.CDS.4340 or Lysinibacillus_sphaericus_OT4b25__.RAST.CDS.2928 or Lysinibacillus_sphaericus_OT4b25__.RAST.CDS.3705 or Lysinibacillus_sphaericus_OT4b25__.RAST.CDS.808 or Lysinibacillus_sphaericus_OT4b25__.RAST.CDS.1214 or Lysinibacillus_sphaericus_OT4b25__.RAST.CDS.2577

25. 15-methyl-3-hydroxy-hexa-decanoyl-ACP hydro-lyase (3HAD15M16), EC 4.2.1.59
   15-methyl-3-hydroxy-hexa-decanoyl-ACP -> 15-methyl-trans-hexa-dec-2-enoyl-ACP + H2O  (cytoplasm)

26. 15-methyl-trans-hexa-dec-2-enoyl-ACPNAD+ oxidoreductase (A-specific) (EAR15M16x), EC 1.3.1.9
   15-methyl-trans-hexa-dec-2-enoyl-ACP + H+ + NADH -> 15-methyl-hexa-decanoyl-ACP + NAD+  (cytoplasm)
   Genes: Lysinibacillus_sphaericus_OT4b25__.RAST.CDS.3952

27. 4-methyl-3-oxo-hexanoyl-ACPmalonyl-[acyl-carrier-protein] C-acyltransferase (decarboxylating) (3OAS4M3O6), EC 2.3.1.41
   2-methylbutanoyl-ACP,2-methylbutyryl-ACP + H+ + Malonyl-[acyl-carrier protein] -> 4-methyl-3-oxo-hexanoyl-ACP + acyl carrier protein + CO2  (cytoplasm)
   Genes: Lysinibacillus_sphaericus_OT4b25__.RAST.CDS.4639 and (Lysinibacillus_sphaericus_OT4b25__.RAST.CDS.4638 or Lysinibacillus_sphaericus_OT4b25__.RAST.CDS.3068)

28. 4-methyl-3-oxo-hexanoyl-ACPNADP+ oxidoreductase (3OAR4M6), EC 1.1.1.100
   4-methyl-3-oxo-hexanoyl-ACP + H+ + NADPH <-> 4-methyl-3-hydroxy-hexanoyl-ACP + NADP+  (cytoplasm)
   Genes: Lysinibacillus_sphaericus_OT4b25__.RAST.CDS.1214 or Lysinibacillus_sphaericus_OT4b25__.RAST.CDS.2577 or Lysinibacillus_sphaericus_OT4b25__.RAST.CDS.808 or Lysinibacillus_sphaericus_OT4b25__.RAST.CDS.3705 or Lysinibacillus_sphaericus_OT4b25__.RAST.CDS.3987 or Lysinibacillus_sphaericus_OT4b25__.RAST.CDS.4487 or Lysinibacillus_sphaericus_OT4b25__.RAST.CDS.4340 or Lysinibacillus_sphaericus_OT4b25__.RAST.CDS.2928 or Lysinibacillus_sphaericus_OT4b25__.RAST.CDS.1306

29. 4-methyl-3-hydroxy-hexanoyl-ACP hydro-lyase (3HAD4M6), EC 4.2.1.59
   4-methyl-3-hydroxy-hexanoyl-ACP -> 4-methyl-trans-hex-2-enoyl-ACP + H2O  (cytoplasm)

30. 4-methyl-trans-hex-2-enoyl-ACPNAD+ oxidoreductase (A-specific) (EAR4M6x), EC 1.3.1.9
   4-methyl-trans-hex-2-enoyl-ACP + H+ + NADH -> 4-methyl-hexanoyl-ACP + NAD+  (cytoplasm)
   Genes: Lysinibacillus_sphaericus_OT4b25__.RAST.CDS.3952

31. 4-methyl-hexanoyl-ACPmalonyl-[acyl-carrier-protein] C-acyltransferase (decarboxylating) (3OAS4M6), EC 2.3.1.41
   4-methyl-hexanoyl-ACP + H+ + Malonyl-[acyl-carrier protein] -> 6-methyl-3-oxo-octanoyl-ACP + acyl carrier protein + CO2  (cytoplasm)
   Genes: Lysinibacillus_sphaericus_OT4b25__.RAST.CDS.4639 and (Lysinibacillus_sphaericus_OT4b25__.RAST.CDS.3068 or Lysinibacillus_sphaericus_OT4b25__.RAST.CDS.4638)

32. 6-methyl-3-oxo-octanoyl-ACPNADP+ oxidoreductase (3OAR6M8), EC 1.1.1.100
   6-methyl-3-oxo-octanoyl-ACP + H+ + NADPH <-> 6-methyl-3-hydroxy-octanoyl-ACP + NADP+  (cytoplasm)
   Genes: Lysinibacillus_sphaericus_OT4b25__.RAST.CDS.4340 or Lysinibacillus_sphaericus_OT4b25__.RAST.CDS.2928 or Lysinibacillus_sphaericus_OT4b25__.RAST.CDS.1306 or Lysinibacillus_sphaericus_OT4b25__.RAST.CDS.3987 or Lysinibacillus_sphaericus_OT4b25__.RAST.CDS.4487 or Lysinibacillus_sphaericus_OT4b25__.RAST.CDS.3705 or Lysinibacillus_sphaericus_OT4b25__.RAST.CDS.808 or Lysinibacillus_sphaericus_OT4b25__.RAST.CDS.2577 or Lysinibacillus_sphaericus_OT4b25__.RAST.CDS.1214

33. 6-methyl-3-hydroxy-octanoyl-ACP hydro-lyase (3HAD6M8), EC 4.2.1.59
   6-methyl-3-hydroxy-octanoyl-ACP -> 6-methyl-trans-oct-2-enoyl-ACP + H2O  (cytoplasm)

34. 6-methyl-trans-oct-2-enoyl-ACPNAD+ oxidoreductase (A-specific) (EAR6M8x), EC 1.3.1.9
   6-methyl-trans-oct-2-enoyl-ACP + H+ + NADH -> 6-methyl-octanoyl-ACP + NAD+  (cytoplasm)
   Genes: Lysinibacillus_sphaericus_OT4b25__.RAST.CDS.3952

35. 6-methyl-octanoyl-ACPmalonyl-[acyl-carrier-protein] C-acyltransferase (decarboxylating) (3OAS6M8), EC 2.3.1.41
   6-methyl-octanoyl-ACP + H+ + Malonyl-[acyl-carrier protein] -> 8-methyl-3-oxo-decanoyl-ACP + acyl carrier protein + CO2  (cytoplasm)
   Genes: Lysinibacillus_sphaericus_OT4b25__.RAST.CDS.4639 and (Lysinibacillus_sphaericus_OT4b25__.RAST.CDS.3068 or Lysinibacillus_sphaericus_OT4b25__.RAST.CDS.4638)

36. 8-methyl-3-oxo-decanoyl-ACPNADP+ oxidoreductase (3OAR8M10), EC 1.1.1.100
   8-methyl-3-oxo-decanoyl-ACP + H+ + NADPH <-> 8-methyl-3-hydroxy-decanoyl-ACP + NADP+  (cytoplasm)
   Genes: Lysinibacillus_sphaericus_OT4b25__.RAST.CDS.1214 or Lysinibacillus_sphaericus_OT4b25__.RAST.CDS.2577 or Lysinibacillus_sphaericus_OT4b25__.RAST.CDS.4487 or Lysinibacillus_sphaericus_OT4b25__.RAST.CDS.3987 or Lysinibacillus_sphaericus_OT4b25__.RAST.CDS.1306 or Lysinibacillus_sphaericus_OT4b25__.RAST.CDS.4340 or Lysinibacillus_sphaericus_OT4b25__.RAST.CDS.2928 or Lysinibacillus_sphaericus_OT4b25__.RAST.CDS.808 or Lysinibacillus_sphaericus_OT4b25__.RAST.CDS.3705

37. 8-methyl-3-hydroxy-decanoyl-ACP hydro-lyase (3HAD8M10), EC 4.2.1.59
   8-methyl-3-hydroxy-decanoyl-ACP -> 8-methyl-trans-dec-2-enoyl-ACP + H2O  (cytoplasm)

38. 8-methyl-trans-dec-2-enoyl-ACPNAD+ oxidoreductase (A-specific) (EAR8M10x), EC 1.3.1.9
   8-methyl-trans-dec-2-enoyl-ACP + H+ + NADH -> 8-methyl-decanoyl-ACP + NAD+  (cytoplasm)
   Genes: Lysinibacillus_sphaericus_OT4b25__.RAST.CDS.3952

39. 8-methyl-decanoyl-ACPmalonyl-[acyl-carrier-protein] C-acyltransferase (decarboxylating) (3OAS8M10), EC 2.3.1.41
   8-methyl-decanoyl-ACP + H+ + Malonyl-[acyl-carrier protein] -> 10-methyl-3-oxo-dodecanoyl-ACP + acyl carrier protein + CO2  (cytoplasm)
   Genes: (Lysinibacillus_sphaericus_OT4b25__.RAST.CDS.3068 or Lysinibacillus_sphaericus_OT4b25__.RAST.CDS.4638) and Lysinibacillus_sphaericus_OT4b25__.RAST.CDS.4639

40. 10-methyl-3-oxo-dodecanoyl-ACPNADP+ oxidoreductase (3OAR10M12), EC 1.1.1.100
   10-methyl-3-oxo-dodecanoyl-ACP + H+ + NADPH <-> 10-methyl-3-hydroxy-dodecanoyl-ACP + NADP+  (cytoplasm)
   Genes: Lysinibacillus_sphaericus_OT4b25__.RAST.CDS.808 or Lysinibacillus_sphaericus_OT4b25__.RAST.CDS.3705 or Lysinibacillus_sphaericus_OT4b25__.RAST.CDS.4340 or Lysinibacillus_sphaericus_OT4b25__.RAST.CDS.2928 or Lysinibacillus_sphaericus_OT4b25__.RAST.CDS.1306 or Lysinibacillus_sphaericus_OT4b25__.RAST.CDS.3987 or Lysinibacillus_sphaericus_OT4b25__.RAST.CDS.4487 or Lysinibacillus_sphaericus_OT4b25__.RAST.CDS.2577 or Lysinibacillus_sphaericus_OT4b25__.RAST.CDS.1214

41. 10-methyl-3-hydroxy-dodecanoyl-ACP hydro-lyase (3HAD10M12), EC 4.2.1.59
   10-methyl-3-hydroxy-dodecanoyl-ACP -> 10-methyl-trans-dodec-2-enoyl-ACP + H2O  (cytoplasm)

42. 10-methyl-trans-dodec-2-enoyl-ACPNAD+ oxidoreductase (A-specific) (EAR10M12x), EC 1.3.1.9
   10-methyl-trans-dodec-2-enoyl-ACP + H+ + NADH -> 10-methyl-dodecanoyl-ACP + NAD+  (cytoplasm)
   Genes: Lysinibacillus_sphaericus_OT4b25__.RAST.CDS.3952

43. 10-methyl-dodecanoyl-ACPmalonyl-[acyl-carrier-protein] C-acyltransferase (decarboxylating) (3OAS10M12), EC 2.3.1.41
   10-methyl-dodecanoyl-ACP + H+ + Malonyl-[acyl-carrier protein] -> 12-methyl-3-oxo-tetra-decanoyl-ACP + acyl carrier protein + CO2  (cytoplasm)
   Genes: Lysinibacillus_sphaericus_OT4b25__.RAST.CDS.4639 and (Lysinibacillus_sphaericus_OT4b25__.RAST.CDS.3068 or Lysinibacillus_sphaericus_OT4b25__.RAST.CDS.4638)

44. 12-methyl-3-oxo-tetra-decanoyl-ACPNADP+ oxidoreductase (3OAR12M14), EC 1.1.1.100
   12-methyl-3-oxo-tetra-decanoyl-ACP + H+ + NADPH <-> 12-methyl-3-hydroxy-tetra-decanoyl-ACP + NADP+  (cytoplasm)
   Genes: Lysinibacillus_sphaericus_OT4b25__.RAST.CDS.808 or Lysinibacillus_sphaericus_OT4b25__.RAST.CDS.3705 or Lysinibacillus_sphaericus_OT4b25__.RAST.CDS.4340 or Lysinibacillus_sphaericus_OT4b25__.RAST.CDS.2928 or Lysinibacillus_sphaericus_OT4b25__.RAST.CDS.1306 or Lysinibacillus_sphaericus_OT4b25__.RAST.CDS.3987 or Lysinibacillus_sphaericus_OT4b25__.RAST.CDS.4487 or Lysinibacillus_sphaericus_OT4b25__.RAST.CDS.2577 or Lysinibacillus_sphaericus_OT4b25__.RAST.CDS.1214

45. 12-methyl-3-hydroxy-tetra-decanoyl-ACP hydro-lyase (3HAD12M14), EC 4.2.1.59
   12-methyl-3-hydroxy-tetra-decanoyl-ACP -> 12-methyl-trans-tetra-dec-2-enoyl-ACP + H2O  (cytoplasm)

46. 12-methyl-trans-tetra-dec-2-enoyl-ACPNAD+ oxidoreductase (A-specific) (EAR12M14x), EC 1.3.1.9
   12-methyl-trans-tetra-dec-2-enoyl-ACP + H+ + NADH -> 12-methyl-tetra-decanoyl-ACP + NAD+  (cytoplasm)
   Genes: Lysinibacillus_sphaericus_OT4b25__.RAST.CDS.3952

47. 12-methyl-tetra-decanoyl-ACPmalonyl-[acyl-carrier-protein] C-acyltransferase (decarboxylating) (3OAS12M14), EC 2.3.1.41
   12-methyl-tetra-decanoyl-ACP + H+ + Malonyl-[acyl-carrier protein] -> 14-methyl-3-oxo-hexa-decanoyl-ACP + acyl carrier protein + CO2  (cytoplasm)
   Genes: (Lysinibacillus_sphaericus_OT4b25__.RAST.CDS.3068 or Lysinibacillus_sphaericus_OT4b25__.RAST.CDS.4638) and Lysinibacillus_sphaericus_OT4b25__.RAST.CDS.4639

48. 14-methyl-3-oxo-hexa-decanoyl-ACPNADP+ oxidoreductase (3OAR14M16), EC 1.1.1.100
   14-methyl-3-oxo-hexa-decanoyl-ACP + H+ + NADPH <-> 14-methyl-3-hydroxy-hexa-decanoyl-ACP + NADP+  (cytoplasm)
   Genes: Lysinibacillus_sphaericus_OT4b25__.RAST.CDS.2577 or Lysinibacillus_sphaericus_OT4b25__.RAST.CDS.1214 or Lysinibacillus_sphaericus_OT4b25__.RAST.CDS.1306 or Lysinibacillus_sphaericus_OT4b25__.RAST.CDS.2928 or Lysinibacillus_sphaericus_OT4b25__.RAST.CDS.4340 or Lysinibacillus_sphaericus_OT4b25__.RAST.CDS.4487 or Lysinibacillus_sphaericus_OT4b25__.RAST.CDS.3987 or Lysinibacillus_sphaericus_OT4b25__.RAST.CDS.808 or Lysinibacillus_sphaericus_OT4b25__.RAST.CDS.3705

49. 14-methyl-3-hydroxy-hexa-decanoyl-ACP hydro-lyase (3HAD14M16), EC 4.2.1.59
   14-methyl-3-hydroxy-hexa-decanoyl-ACP -> 14-methyl-trans-hexa-dec-2-enoyl-ACP + H2O  (cytoplasm)

50. 14-methyl-trans-hexa-dec-2-enoyl-ACPNAD+ oxidoreductase (A-specific) (EAR14M16x), EC 1.3.1.9
   14-methyl-trans-hexa-dec-2-enoyl-ACP + H+ + NADH -> 14-methyl-hexa-decanoyl-ACP + NAD+  (cytoplasm)
   Genes: Lysinibacillus_sphaericus_OT4b25__.RAST.CDS.3952

51. enoyl-[acyl-carrier-protein] reductase (NADH) (n-C10:0) (EAR100x), EC 1.3.1.9
   H+ + NADH + trans-Dec-2-enoyl-[acyl-carrier protein] -> Decanoyl-ACP (n-C10:0ACP) + NAD+  (cytoplasm)
   Genes: Lysinibacillus_sphaericus_OT4b25__.RAST.CDS.3952

52. 3-oxoacyl-[acyl-carrier-protein] synthase (n-C12:0) (3OAS120), EC 2.3.1.41
   Decanoyl-ACP (n-C10:0ACP) + H+ + Malonyl-[acyl-carrier protein] -> 3-Oxododecanoyl-[acyl-carrier protein] + acyl carrier protein + CO2  (cytoplasm)
   Genes: Lysinibacillus_sphaericus_OT4b25__.RAST.CDS.4639 and (Lysinibacillus_sphaericus_OT4b25__.RAST.CDS.4638 or Lysinibacillus_sphaericus_OT4b25__.RAST.CDS.3068)

53. 3-oxoacyl-[acyl-carrier-protein] reductase (n-C12:0) (3OAR120), EC 1.1.1.100
   3-Oxododecanoyl-[acyl-carrier protein] + H+ + NADPH <-> (R)-3-Hydroxydodecanoyl-[acyl-carrier protein] + NADP+  (cytoplasm)
   Genes: Lysinibacillus_sphaericus_OT4b25__.RAST.CDS.3705 or Lysinibacillus_sphaericus_OT4b25__.RAST.CDS.808 or Lysinibacillus_sphaericus_OT4b25__.RAST.CDS.3987 or Lysinibacillus_sphaericus_OT4b25__.RAST.CDS.4487 or Lysinibacillus_sphaericus_OT4b25__.RAST.CDS.4340 or Lysinibacillus_sphaericus_OT4b25__.RAST.CDS.2928 or Lysinibacillus_sphaericus_OT4b25__.RAST.CDS.1306 or Lysinibacillus_sphaericus_OT4b25__.RAST.CDS.1214 or Lysinibacillus_sphaericus_OT4b25__.RAST.CDS.2577

54. 10-methyl-trans-undec-2-enoyl-ACPNAD+ oxidoreductase (A-specific) (EAR10M11x), EC 1.3.1.9
   10-methyl-trans-undec-2-enoyl-ACP + H+ + NADH -> 10-methyl-undecanoyl-ACP + NAD+  (cytoplasm)
   Genes: Lysinibacillus_sphaericus_OT4b25__.RAST.CDS.3952

55. 10-methyl-undecanoyl-ACPmalonyl-[acyl-carrier-protein] C-acyltransferase (decarboxylating) (3OAS10M11), EC 2.3.1.41
   10-methyl-undecanoyl-ACP + H+ + Malonyl-[acyl-carrier protein] -> 12-methyl-3-oxo-tridecanoyl-ACP + acyl carrier protein + CO2  (cytoplasm)
   Genes: (Lysinibacillus_sphaericus_OT4b25__.RAST.CDS.4638 or Lysinibacillus_sphaericus_OT4b25__.RAST.CDS.3068) and Lysinibacillus_sphaericus_OT4b25__.RAST.CDS.4639

56. 12-methyl-3-oxo-tridecanoyl-ACPNADP+ oxidoreductase (3OAR12M13), EC 1.1.1.100
   12-methyl-3-oxo-tridecanoyl-ACP + H+ + NADPH <-> 12-methyl-3-hydroxy-tridecanoyl-ACP + NADP+  (cytoplasm)
   Genes: Lysinibacillus_sphaericus_OT4b25__.RAST.CDS.2577 or Lysinibacillus_sphaericus_OT4b25__.RAST.CDS.1214 or Lysinibacillus_sphaericus_OT4b25__.RAST.CDS.808 or Lysinibacillus_sphaericus_OT4b25__.RAST.CDS.3705 or Lysinibacillus_sphaericus_OT4b25__.RAST.CDS.2928 or Lysinibacillus_sphaericus_OT4b25__.RAST.CDS.4340 or Lysinibacillus_sphaericus_OT4b25__.RAST.CDS.1306 or Lysinibacillus_sphaericus_OT4b25__.RAST.CDS.3987 or Lysinibacillus_sphaericus_OT4b25__.RAST.CDS.4487

57. enoyl-[acyl-carrier-protein] reductase (NADH) (n-C12:0) (EAR120x), EC 1.3.1.9
   H+ + NADH + trans-Dodec-2-enoyl-[acyl-carrier protein] -> Dodecanoyl-ACP (n-C12:0ACP) + NAD+  (cytoplasm)
   Genes: Lysinibacillus_sphaericus_OT4b25__.RAST.CDS.3952

58. 3-oxoacyl-[acyl-carrier-protein] synthase (n-C14:0) (3OAS140), EC 2.3.1.41
   Dodecanoyl-ACP (n-C12:0ACP) + H+ + Malonyl-[acyl-carrier protein] -> 3-Oxotetradecanoyl-[acyl-carrier protein] + acyl carrier protein + CO2  (cytoplasm)
   Genes: Lysinibacillus_sphaericus_OT4b25__.RAST.CDS.4639 and (Lysinibacillus_sphaericus_OT4b25__.RAST.CDS.4638 or Lysinibacillus_sphaericus_OT4b25__.RAST.CDS.3068)

59. 3-oxoacyl-[acyl-carrier-protein] reductase (n-C14:0) (3OAR140), EC 1.1.1.100
   3-Oxotetradecanoyl-[acyl-carrier protein] + H+ + NADPH <-> (R)-3-Hydroxytetradecanoyl-[acyl-carrier protein] + NADP+  (cytoplasm)
   Genes: Lysinibacillus_sphaericus_OT4b25__.RAST.CDS.3987 or Lysinibacillus_sphaericus_OT4b25__.RAST.CDS.4487 or Lysinibacillus_sphaericus_OT4b25__.RAST.CDS.4340 or Lysinibacillus_sphaericus_OT4b25__.RAST.CDS.2928 or Lysinibacillus_sphaericus_OT4b25__.RAST.CDS.1306 or Lysinibacillus_sphaericus_OT4b25__.RAST.CDS.808 or Lysinibacillus_sphaericus_OT4b25__.RAST.CDS.3705 or Lysinibacillus_sphaericus_OT4b25__.RAST.CDS.1214 or Lysinibacillus_sphaericus_OT4b25__.RAST.CDS.2577

60. 12-methyl-trans-tridec-2-enoyl-ACPNAD+ oxidoreductase (A-specific) (EAR12M13x), EC 1.3.1.9
   12-methyl-trans-tridec-2-enoyl-ACP + H+ + NADH -> 12-methyl-tridecanoyl-ACP + NAD+  (cytoplasm)
   Genes: Lysinibacillus_sphaericus_OT4b25__.RAST.CDS.3952

61. 12-methyl-tridecanoyl-ACPmalonyl-[acyl-carrier-protein] C-acyltransferase (decarboxylating) (3OAS12M13), EC 2.3.1.41
   12-methyl-tridecanoyl-ACP + H+ + Malonyl-[acyl-carrier protein] -> 14-methyl-3-oxo-pentadecanoyl-ACP + acyl carrier protein + CO2  (cytoplasm)
   Genes: (Lysinibacillus_sphaericus_OT4b25__.RAST.CDS.4638 or Lysinibacillus_sphaericus_OT4b25__.RAST.CDS.3068) and Lysinibacillus_sphaericus_OT4b25__.RAST.CDS.4639

62. 14-methyl-3-oxo-pentadecanoyl-ACPNADP+ oxidoreductase (3OAR14M15), EC 1.1.1.100
   14-methyl-3-oxo-pentadecanoyl-ACP + H+ + NADPH <-> 14-methyl-3-hydroxy-pentadecanoyl-ACP + NADP+  (cytoplasm)
   Genes: Lysinibacillus_sphaericus_OT4b25__.RAST.CDS.2577 or Lysinibacillus_sphaericus_OT4b25__.RAST.CDS.1214 or Lysinibacillus_sphaericus_OT4b25__.RAST.CDS.4340 or Lysinibacillus_sphaericus_OT4b25__.RAST.CDS.2928 or Lysinibacillus_sphaericus_OT4b25__.RAST.CDS.1306 or Lysinibacillus_sphaericus_OT4b25__.RAST.CDS.3987 or Lysinibacillus_sphaericus_OT4b25__.RAST.CDS.4487 or Lysinibacillus_sphaericus_OT4b25__.RAST.CDS.3705 or Lysinibacillus_sphaericus_OT4b25__.RAST.CDS.808

63. enoyl-[acyl-carrier-protein] reductase (NADH) (n-C14:0) (EAR140x), EC 1.3.1.9
   H+ + NADH + trans-Tetradec-2-enoyl-[acyl-carrier protein] -> Myristoyl-ACP (n-C14:0ACP) + NAD+  (cytoplasm)
   Genes: Lysinibacillus_sphaericus_OT4b25__.RAST.CDS.3952

64. 3-oxoacyl-[acyl-carrier-protein] synthase (n-C16:0) (3OAS160), EC 2.3.1.41
   H+ + Malonyl-[acyl-carrier protein] + Myristoyl-ACP (n-C14:0ACP) -> 3-Oxohexadecanoyl-[acyl-carrier protein] + acyl carrier protein + CO2  (cytoplasm)
   Genes: (Lysinibacillus_sphaericus_OT4b25__.RAST.CDS.3068 or Lysinibacillus_sphaericus_OT4b25__.RAST.CDS.4638) and Lysinibacillus_sphaericus_OT4b25__.RAST.CDS.4639